A KEGG organism pathway
Organism: Acuticoccus sp. I52.16.1 (Prokaryotes > Bacteria > Alphaproteobacteria > Acuticoccus)
The steps and any description are KEGG's general ones. This genome's genes are matched to them by orthology.

[Reaction sequence 1]
Step 1: Tetrahydrofolate <=> 5,10-Methylenetetrahydrofolate. 5,10-Methylenetetrahydrofolate + Glycine + H2O <=> Tetrahydrofolate + L-Serine (R00945, EC 2.1.2.1). Catalysed by glycine hydroxymethyltransferase: MRB58_18420.
Step 2: 5,10-Methylenetetrahydrofolate <=> 5,10-Methenyltetrahydrofolate. 5,10-Methylenetetrahydrofolate + NADP+ <=> 5,10-Methenyltetrahydrofolate + NADPH (R01220, EC 1.5.1.5). Catalysed by methylenetetrahydrofolate dehydrogenase (NADP+) / methenyltetrahydrofolate cyclohydrolase: folD (MRB58_01005).
Step 3: 5,10-Methenyltetrahydrofolate <=> 10-Formyltetrahydrofolate. 5,10-Methenyltetrahydrofolate + H2O <=> 10-Formyltetrahydrofolate + H+ (R01655, EC 3.5.4.9). Catalysed by methylenetetrahydrofolate dehydrogenase (NADP+) / methenyltetrahydrofolate cyclohydrolase: folD.
Step 4: 10-Formyltetrahydrofolate <=> Tetrahydrofolate. Tetrahydrofolate + Formate + ATP <=> ADP + Orthophosphate + 10-Formyltetrahydrofolate (R00943, EC 6.3.4.3). Catalysed by formate--tetrahydrofolate ligase: MRB58_01295.

[Reaction sequence 2]
Step 1: Choline => Betaine aldehyde. Choline + Acceptor <=> Betaine aldehyde + Reduced acceptor (R01025, EC 1.1.99.1). Catalysed by choline dehydrogenase: betA (MRB58_07370).
Step 2: Betaine aldehyde => Betaine. Betaine aldehyde + NAD+ + H2O <=> Betaine + NADH + 2 H+ (R02565, EC 1.2.1.8). Catalysed by betaine-aldehyde dehydrogenase: betB (MRB58_07375). Alternatively: Betaine aldehyde + NADP+ + H2O <=> Betaine + NADPH + 2 H+ (R02566, EC 1.2.1.8). Catalysed by betaine-aldehyde dehydrogenase: betB.

[Reaction sequence 3 (genes listed for only part of it)]
Step 1: L-Methionine => S-Adenosyl-L-methionine. Orthophosphate + Diphosphate + S-Adenosyl-L-methionine <=> ATP + L-Methionine + H2O (R00177, EC 2.5.1.6). Catalysed by S-adenosylmethionine synthetase: metK (MRB58_17320).
Step 2: S-Adenosyl-L-methionine => S-Adenosyl-L-homocysteine. Reaction R04858. No gene is listed for this step.
Step 3: S-Adenosyl-L-homocysteine => L-Homocysteine. S-Adenosyl-L-homocysteine + H2O <=> Adenosine + L-Homocysteine (R00192, EC 3.13.2.1). Catalysed by adenosylhomocysteinase: ahcY (MRB58_08960).
Step 4: L-Serine + L-Homocysteine => L-Cystathionine. Reaction R01290. No gene is listed for this step.

[Further reactions]
* 5-Methyltetrahydrofolate <=> Tetrahydrofolate. 5-Methyltetrahydrofolate + L-Homocysteine <=> Tetrahydrofolate + L-Methionine (R00946, EC 2.1.1.13). Catalysed by 5-methyltetrahydrofolate--homocysteine methyltransferase: metH (MRB58_09070).
* Tetrahydrofolate <=> 5,10-Methylenetetrahydrofolate. [Protein]-S8-aminomethyldihydrolipoyllysine + Tetrahydrofolate <=> Dihydrolipoylprotein + 5,10-Methylenetetrahydrofolate + Ammonia (R04125, EC 2.1.2.10). Catalysed by glycine cleavage system T protein (aminomethyltransferase): gcvT (MRB58_00740).
* 5,10-Methylenetetrahydrofolate <=> Dihydrofolate. dUMP + 5,10-Methylenetetrahydrofolate <=> Dihydrofolate + dTMP (R02101, EC 2.1.1.45). Catalysed by thymidylate synthase: MRB58_20275.
* Dihydrofolate <=> Tetrahydrofolate. Tetrahydrofolate + NAD+ <=> Dihydrofolate + NADH + H+ (R00936, EC 1.5.1.3). Catalysed by dihydrofolate reductase: MRB58_20280.
* Dihydrofolate <=> Tetrahydrofolate. Tetrahydrofolate + NADP+ <=> Dihydrofolate + NADPH + H+ (R00939, EC 1.5.1.3). Catalysed by dihydrofolate reductase: MRB58_20280.
* 5,10-Methylenetetrahydrofolate => 5-Methyltetrahydrofolate. 5-Methyltetrahydrofolate + NAD+ <=> 5,10-Methylenetetrahydrofolate + NADH + H+ (R07168, EC 1.5.1.54). Catalysed by methylenetetrahydrofolate reductase (NADH): metF (MRB58_09065).
* 5,10-Methenyltetrahydrofolate => Folinic acid. Folinic acid <=> 5,10-Methenyltetrahydrofolate + H2O (R02300, EC 2.1.2.10). Catalysed by glycine cleavage system T protein (aminomethyltransferase): gcvT.
* Folinic acid => 5,10-Methenyltetrahydrofolate. ATP + Folinic acid + H+ <=> ADP + Orthophosphate + 5,10-Methenyltetrahydrofolate (R02301, EC 6.3.3.2). Catalysed by 5-formyltetrahydrofolate cyclo-ligase: MRB58_08470.
* 5,10-Methenyltetrahydrofolate => Tetrahydrofolate. 5'-Phosphoribosylglycinamide + 5,10-Methenyltetrahydrofolate + H2O <=> 5'-Phosphoribosyl-N-formylglycinamide + Tetrahydrofolate (R04326, EC 2.1.2.2). Catalysed by phosphoribosylglycinamide formyltransferase 1: purN (MRB58_00360).
* 10-Formyltetrahydrofolate => Tetrahydrofolate. 10-Formyltetrahydrofolate + H2O <=> Formate + Tetrahydrofolate (R00944, EC 3.5.1.10). Catalysed by formyltetrahydrofolate deformylase: purU (MRB58_01010).
* 10-Formyltetrahydrofolate <=> Tetrahydrofolate. 10-Formyltetrahydrofolate + 5'-Phosphoribosylglycinamide <=> Tetrahydrofolate + 5'-Phosphoribosyl-N-formylglycinamide (R04325, EC 2.1.2.2). Catalysed by phosphoribosylglycinamide formyltransferase 1: purN.
* 10-Formyltetrahydrofolate <=> Tetrahydrofolate. 10-Formyltetrahydrofolate + 1-(5'-Phosphoribosyl)-5-amino-4-imidazolecarboxamide <=> Tetrahydrofolate + 1-(5'-Phosphoribosyl)-5-formamido-4-imidazolecarboxamide (R04560, EC 2.1.2.3). Catalysed by phosphoribosylaminoimidazolecarboxamide formyltransferase / IMP cyclohydrolase: purH (MRB58_04795).
* Folate => Tetrahydrofolate. Tetrahydrofolate + 2 NAD+ <=> Folate + 2 NADH + 2 H+ (R00937, EC 1.5.1.3). Catalysed by dihydrofolate reductase: MRB58_20280.
* Folate => Tetrahydrofolate. Tetrahydrofolate + 2 NADP+ <=> Folate + 2 NADPH + 2 H+ (R00940, EC 1.5.1.3). Catalysed by dihydrofolate reductase: MRB58_20280.
* Folate <=> Dihydrofolate. Dihydrofolate + NAD+ <=> Folate + NADH + H+ (R02235, EC 1.5.1.3). Catalysed by dihydrofolate reductase: MRB58_20280.
* Folate <=> Dihydrofolate. Dihydrofolate + NADP+ <=> Folate + NADPH + H+ (R02236, EC 1.5.1.3). Catalysed by dihydrofolate reductase: MRB58_20280.

[Other genes on the map]
* gcvPA (MRB58_00720): aminomethyl-transferring glycine dehydrogenase subunit GcvPA [K00282; EC 1.4.4.2]
* gcvPB (MRB58_00715): aminomethyl-transferring glycine dehydrogenase subunit GcvPB [K00283; EC 1.4.4.2]
* lpdA (MRB58_03530): dihydrolipoyl dehydrogenase [K00382; EC 1.8.1.4]
* MRB58_07670: dihydrolipoyl dehydrogenase [K00382; EC 1.8.1.4]
* lpdA (MRB58_15805): dihydrolipoyl dehydrogenase [K00382; EC 1.8.1.4]
* lpdA (MRB58_16310): dihydrolipoyl dehydrogenase [K00382; EC 1.8.1.4]
* gcvH (MRB58_00735): glycine cleavage system protein GcvH [K02437]

Name of this pathway: One carbon pool by folate - Acuticoccus sp. I52.16.1
KEGG pathway acut00670
Class: Metabolism > Metabolism of cofactors and vitamins

[Modules complete in this genome]
* C1-unit interconversion, prokaryotes (M00140)
* Betaine biosynthesis, choline => betaine (M00555)
* Glycine cleavage system (M00621)
